AGORA2 Escherichia coli ERR2221401: Transport, periplasmatic (part 2 of 3)
Organism: Escherichia coli ERR2221401
462 reactions.

- Dimethylamine [periplasm] + proton [periplasm] <=> Dimethylamine [cytosol] + proton [cytosol]. Dimethylamine transport via proton symport, reversible, periplasmatic, no gene assigned.
- 2-deoxy-D-ribose [extracellular space] <=> 2-deoxy-D-ribose [periplasm]. 2-deoxy-D-ribose diffusion extracellular to periplasm, no gene assigned.
- ATP [cytosol] + 2-deoxy-D-ribose [periplasm] + Water [cytosol] => ADP [cytosol] + 2-deoxy-D-ribose [cytosol] + proton [cytosol] + hydrogenphosphate [cytosol]. Deoxyribose transport via ABC system, periplasmatic, no gene assigned.
- Deoxyuridine [extracellular space] <=> Deoxyuridine [periplasm]. Deoxyuridine diffusion extracellular to periplasm, no gene assigned.
- Deoxyuridine [periplasm] + proton [periplasm] => Deoxyuridine [cytosol] + proton [cytosol]. deoxyuridine transport in via proton symport, periplasmatic, no gene assigned.
- Ethanolamine [extracellular space] <=> Ethanolamine [periplasm]. etha[c] diffusion extracellular to periplasm, no gene assigned.
- Ethanolamine [periplasm] + proton [periplasm] => Ethanolamine [cytosol] + proton [cytosol]. Ethanolamine transport in via proton symport, periplasmatic, no gene assigned.
- ethanesulfonate [extracellular space] <=> ethanesulfonate [periplasm]. ethanesulfonate diffusion extracellular to periplasm, no gene assigned.
- ATP [cytosol] + ethanesulfonate [periplasm] + Water [cytosol] => ADP [cytosol] + ethanesulfonate [cytosol] + proton [cytosol] + hydrogenphosphate [cytosol]. ethanesulfonate transport via ABC system, periplasmatic, no gene assigned.
- Ethanol [extracellular space] <=> Ethanol [periplasm]. ethanol diffusion extracellular to periplasm, no gene assigned.
- Ethanol [periplasm] + proton [periplasm] <=> Ethanol [cytosol] + proton [cytosol]. ethanol reversible transport via proton symport, periplasmatic, no gene assigned.
- formaldehyde [extracellular space] <=> formaldehyde [periplasm]. formaldehyde diffusion extracellular to periplasm, no gene assigned.
- formaldehyde [periplasm] <=> formaldehyde [cytosol]. Free Diffusion, periplasmatic, no gene assigned.
- Fe2+ [extracellular space] <=> Fe2+ [periplasm]. Fe2+ diffusion extracellular to periplasm, no gene assigned.
- ATP [cytosol] + Fe2+ [periplasm] + Water [cytosol] => ADP [cytosol] + Fe2+ [cytosol] + proton [cytosol] + hydrogenphosphate [cytosol]. iron (II) transport via ABC system, periplasmatic, no gene assigned.
- Fe3+ [extracellular space] <=> Fe3+ [periplasm]. Fe3+ diffusion extracellular to periplasm, no gene assigned.
- ATP [cytosol] + Fe3+ [periplasm] + Water [cytosol] => ADP [cytosol] + Fe3+ [cytosol] + proton [cytosol] + hydrogenphosphate [cytosol]. iron (III) transport via ABC system, periplasmatic (EC 3.6.3.30), no gene assigned.
- Fe3+ [periplasm] => Fe3+ [cytosol]. iron III transport, periplasmatic, no gene assigned.
- Ferrichrome [extracellular space] <=> Ferrichrome [periplasm]. Ferrichrome diffusion extracellular to periplasm, no gene assigned.
- ATP [cytosol] + Ferrichrome [periplasm] + Water [cytosol] => ADP [cytosol] + Ferrichrome [cytosol] + proton [cytosol] + hydrogenphosphate [cytosol]. Ferrichrome transport via ABC module, periplasmatic (EC 3.6.3.34), no gene assigned.
- Folate [cytosol] => Folate [periplasm]. Folate secretion, periplasmatic, no gene assigned.
- Folate [extracellular space] <=> Folate [periplasm]. Folate diffusion extracellular to periplasm, no gene assigned.
- Formate [extracellular space] <=> Formate [periplasm]. Formate diffusion extracellular to periplasm, no gene assigned.
- Formate [periplasm] + proton [periplasm] <=> Formate [cytosol] + proton [cytosol]. formate transport in via proton symport, periplasmatic, no gene assigned.
- D-Fructuronate [extracellular space] <=> D-Fructuronate [periplasm]. D-Fructuronate diffusion extracellular to periplasm, no gene assigned.
- D-Fructuronate [periplasm] + proton [periplasm] <=> D-Fructuronate [cytosol] + proton [cytosol]. D-fructuronate transport via proton symport, reversible, periplasmatic, no gene assigned.
- D-Fructose [extracellular space] <=> D-Fructose [periplasm]. D-Fructose diffusion extracellular to periplasm, no gene assigned.
- D-Fructose [periplasm] + Phosphoenolpyruvate [cytosol] => D-Fructose 1-phosphate [cytosol] + Pyruvate [cytosol]. D-fructose transport via PEP:Pyr PTS, periplasmatic, no gene assigned.
- L-Fucose 1-phosphate [extracellular space] <=> L-Fucose 1-phosphate [periplasm]. L-Fucose 1-phosphate diffusion extracellular to periplasm, no gene assigned.
- L-Fucose 1-phosphate [periplasm] + 2 hydrogenphosphate [cytosol] <=> L-Fucose 1-phosphate [cytosol] + 2 hydrogenphosphate [periplasm]. Fucose 1-phosphate transport via phosphate antiport, periplasmatic, no gene assigned.
- Fumarate [extracellular space] <=> Fumarate [periplasm]. Fumarate diffusion extracellular to periplasm, no gene assigned.
- Fumarate [periplasm] + 2 proton [periplasm] => Fumarate [cytosol] + 2 proton [cytosol]. Fumarate transport via proton symport (2 H), periplasmatic, no gene assigned.
- Fumarate [cytosol] <=> Fumarate [periplasm]. Fumarate transport via diffusion, periplasmatic, no gene assigned.
- Fumarate [periplasm] + proton [periplasm] => Fumarate [cytosol] + proton [cytosol]. fumarate irreversible transport via symport, periplasmatic, no gene assigned.
- D-Glucose 6-phosphate [extracellular space] <=> D-Glucose 6-phosphate [periplasm]. D-Glucose 6-phosphate diffusion extracellular to periplasm, no gene assigned.
- D-Glucose 6-phosphate [periplasm] + 2 hydrogenphosphate [cytosol] => D-Glucose 6-phosphate [cytosol] + 2 hydrogenphosphate [periplasm]. Glucose-6-phosphate transport via phosphate antiport, periplasmatic, no gene assigned.
- D-Galactonate [extracellular space] <=> D-Galactonate [periplasm]. D-Galactonate diffusion extracellular to periplasm, no gene assigned.
- D-Galactonate [periplasm] + proton [periplasm] <=> D-Galactonate [cytosol] + proton [cytosol]. D-galactonate transport via proton symport, reversible, periplasmatic, no gene assigned.
- D-Galactarate [extracellular space] <=> D-Galactarate [periplasm]. D-Galactarate diffusion extracellular to periplasm, no gene assigned.
- D-Galactarate [periplasm] + proton [periplasm] <=> D-Galactarate [cytosol] + proton [cytosol]. galactarate transport in via proton symport, periplasmatic, no gene assigned.
- galactitol [extracellular space] <=> galactitol [periplasm]. galactitol diffusion extracellular to periplasm, no gene assigned.
- galactitol [periplasm] + Phosphoenolpyruvate [cytosol] => Galactitol 1-phosphate [cytosol] + Pyruvate [cytosol]. Galactitol transport via PEP:Pyr PTS, periplasmatic, no gene assigned.
- D-Galacturonate [cytosol] + proton [cytosol] <=> D-Galacturonate [periplasm] + proton [periplasm]. galacturonate transport in via proton symport, periplasmatic, no gene assigned.
- D-Galacturonate [extracellular space] <=> D-Galacturonate [periplasm]. D-Galacturonate diffusion extracellular to periplasm, no gene assigned.
- D-Galactose [extracellular space] <=> D-Galactose [periplasm]. D-Galactose diffusion extracellular to periplasm, no gene assigned.
- ATP [cytosol] + D-Galactose [periplasm] + Water [cytosol] => ADP [cytosol] + D-Galactose [cytosol] + proton [cytosol] + hydrogenphosphate [cytosol]. D-galactose transport via ABC system, periplasmatic (EC 3.6.3.17), no gene assigned.
- D-Galactose [periplasm] + 2 proton [periplasm] <=> D-Galactose [cytosol] + 2 proton [cytosol]. D-Galactose Transport via Proton Symport, periplasmatic, no gene assigned.
- D-Glucosamine [extracellular space] <=> D-Glucosamine [periplasm]. D-Glucosamine diffusion extracellular to periplasm, no gene assigned.
- D-Glucosamine [periplasm] + Phosphoenolpyruvate [cytosol] => D-Glucosamine 6-phosphate [cytosol] + Pyruvate [cytosol]. D-glucosamine transport via PEP:Pyr PTS, periplasmatic, no gene assigned.
- gamma-butyrobetaine [cytosol] => gamma-butyrobetaine [periplasm]. gamma-butyrobetaine transport, periplasmatic, no gene assigned.
- D-gluconate [extracellular space] <=> D-gluconate [periplasm]. D-gluconate diffusion extracellular to periplasm, no gene assigned.
- D-gluconate [periplasm] + proton [periplasm] <=> D-gluconate [cytosol] + proton [cytosol]. D-gluconate transport via proton symport, reversible, periplasmatic, no gene assigned.
- D-glucarate(2-) [extracellular space] <=> D-glucarate(2-) [periplasm]. D-glucarate(2-) diffusion extracellular to periplasm, no gene assigned.
- D-glucarate(2-) [periplasm] + proton [periplasm] <=> D-glucarate(2-) [cytosol] + proton [cytosol]. glucarate transport in via proton symport, periplasmatic, no gene assigned.
- D-glucuronate [extracellular space] <=> D-glucuronate [periplasm]. D-glucuronate diffusion extracellular to periplasm, no gene assigned.
- D-glucuronate [periplasm] + proton [periplasm] <=> D-glucuronate [cytosol] + proton [cytosol]. glucuronate transport in via proton symport, periplasmatic, no gene assigned.
- D-glucose [extracellular space] <=> D-glucose [periplasm]. D-glucose diffusion extracellular to periplasm, no gene assigned.
- ATP [cytosol] + D-glucose [periplasm] + Water [cytosol] => ADP [cytosol] + D-glucose [cytosol] + proton [cytosol] + hydrogenphosphate [cytosol]. D-glucose transport via ABC system, periplasmatic (EC 3.6.3.17), no gene assigned.
- D-glucose [periplasm] + Phosphoenolpyruvate [cytosol] => D-Glucose 6-phosphate [cytosol] + Pyruvate [cytosol]. D-glucose transport via PEP:Pyr PTS, periplasmatic, no gene assigned.
- L-glutamine [extracellular space] <=> L-glutamine [periplasm]. L-glutamine diffusion extracellular to periplasm, no gene assigned.
- ATP [cytosol] + L-glutamine [periplasm] + Water [cytosol] => ADP [cytosol] + L-glutamine [cytosol] + proton [cytosol] + hydrogenphosphate [cytosol]. L-glutamine transport via ABC system, periplasmatic (EC 3.6.3.21), no gene assigned.
- L-glutamine [periplasm] + proton [periplasm] <=> L-glutamine [cytosol] + proton [cytosol]. L-glutamine reversible transport via proton symport, periplasmatic, no gene assigned.
- L-glutamate [extracellular space] <=> L-glutamate [periplasm]. L-glutamate diffusion extracellular to periplasm, no gene assigned.
- ATP [cytosol] + L-glutamate [periplasm] + Water [cytosol] => ADP [cytosol] + L-glutamate [cytosol] + proton [cytosol] + hydrogenphosphate [cytosol]. L-glutamate transport via ABC system, periplasmatic (EC 3.6.3.21), no gene assigned.
- L-glutamate [periplasm] + proton [periplasm] => L-glutamate [cytosol] + proton [cytosol]. L-glutamate transport in via proton symport, periplasmatic, no gene assigned.
- L-glutamate [periplasm] + Sodium [periplasm] => L-glutamate [cytosol] + Sodium [cytosol]. Major Facilitator (Mfs) Tcdb:2.A.18.6.3, periplasmatic, no gene assigned.
- Glycyl-L-asparagine [extracellular space] <=> Glycyl-L-asparagine [periplasm]. Glycyl-L-asparagine diffusion extracellular to periplasm, no gene assigned.
- ATP [cytosol] + Glycyl-L-asparagine [periplasm] + Water [cytosol] => ADP [cytosol] + Glycyl-L-asparagine [cytosol] + proton [cytosol] + hydrogenphosphate [cytosol]. Glycyl-L-asparagine transport via ABC system, periplasmatic, no gene assigned.
- Glycyl-L-aspartate [extracellular space] <=> Glycyl-L-aspartate [periplasm]. Glycyl-L-aspartate diffusion extracellular to periplasm, no gene assigned.
- ATP [cytosol] + Glycyl-L-aspartate [periplasm] + Water [cytosol] => ADP [cytosol] + Glycyl-L-aspartate [cytosol] + proton [cytosol] + hydrogenphosphate [cytosol]. Glycyl-L-aspartate transport via ABC system, periplasmatic, no gene assigned.
- glycine betaine [extracellular space] <=> glycine betaine [periplasm]. glycine betaine diffusion extracellular to periplasm, no gene assigned.
- ATP [cytosol] + glycine betaine [periplasm] + Water [cytosol] => ADP [cytosol] + glycine betaine [cytosol] + proton [cytosol] + hydrogenphosphate [cytosol]. Glycine betaine transport via ABC system, periplasmatic, no gene assigned.
- glycine betaine [periplasm] + proton [periplasm] <=> glycine betaine [cytosol] + proton [cytosol]. Glycine betaine transport via proton symport, reversible, periplasmatic, no gene assigned.
- Glycerol 3-phosphate [extracellular space] <=> Glycerol 3-phosphate [periplasm]. Glycerol 3-phosphate diffusion extracellular to periplasm, no gene assigned.
- ATP [cytosol] + Glycerol 3-phosphate [periplasm] + Water [cytosol] => ADP [cytosol] + Glycerol 3-phosphate [cytosol] + proton [cytosol] + hydrogenphosphate [cytosol]. sn-Glycerol 3-phosphate transport via ABC system, periplasmatic (EC 3.6.3.20), no gene assigned.
- Glycerol 3-phosphate [periplasm] + proton [periplasm] => Glycerol 3-phosphate [cytosol] + proton [cytosol]. glycerol-3-phosphate transport in via proton symport irreversible, periplasmatic, no gene assigned.
- glycolate [extracellular space] <=> glycolate [periplasm]. glycolate diffusion extracellular to periplasm, no gene assigned.
- glycolate [periplasm] + proton [periplasm] <=> glycolate [cytosol] + proton [cytosol]. glycolate transport via proton symport, reversible, periplasmatic, no gene assigned.
- Gly-Cys [extracellular space] <=> Gly-Cys [periplasm]. Gly-Cys diffusion extracellular to periplasm, no gene assigned.
- ATP [cytosol] + Gly-Cys [periplasm] + Water [cytosol] => ADP [cytosol] + Gly-Cys [cytosol] + proton [cytosol] + hydrogenphosphate [cytosol]. Gly-Cys ABC transporter, periplasmatic, no gene assigned.
- Glycerol [extracellular space] <=> Glycerol [periplasm]. Glycerol diffusion extracellular to periplasm, no gene assigned.
- Glycerol [cytosol] <=> Glycerol [periplasm]. Glycerol Transport via Channel, periplasmatic, no gene assigned.
- Glycyl-L-glutamine [extracellular space] <=> Glycyl-L-glutamine [periplasm]. Glycyl-L-glutamine diffusion extracellular to periplasm, no gene assigned.
- ATP [cytosol] + Glycyl-L-glutamine [periplasm] + Water [cytosol] => ADP [cytosol] + Glycyl-L-glutamine [cytosol] + proton [cytosol] + hydrogenphosphate [cytosol]. Glycyl-L-glutamine transport via ABC system, periplasmatic, no gene assigned.
- Glycyl-L-glutamate [extracellular space] <=> Glycyl-L-glutamate [periplasm]. Glycyl-L-glutamate diffusion extracellular to periplasm, no gene assigned.
- ATP [cytosol] + Glycyl-L-glutamate [periplasm] + Water [cytosol] => ADP [cytosol] + Glycyl-L-glutamate [cytosol] + proton [cytosol] + hydrogenphosphate [cytosol]. Glycyl-L-glutamate transport via ABC system, periplasmatic, no gene assigned.
- Glycylleucine [extracellular space] <=> Glycylleucine [periplasm]. Glycylleucine diffusion extracellular to periplasm, no gene assigned.
- Glycylleucine [periplasm] + proton [periplasm] => Glycylleucine [cytosol] + proton [cytosol]. Transport of Glycylleucine by the Apical Pept1 Amino Acid Transporters, periplasmatic, no gene assigned.
- Glycyl-L-methionine [extracellular space] <=> Glycyl-L-methionine [periplasm]. Glycyl-L-methionine diffusion extracellular to periplasm, no gene assigned.
- ATP [cytosol] + Glycyl-L-methionine [periplasm] + Water [cytosol] => ADP [cytosol] + Glycyl-L-methionine [cytosol] + proton [cytosol] + hydrogenphosphate [cytosol]. Glycyl-L-methionine transport via ABC system, periplasmatic, no gene assigned.
- Glycylphenylalanine [extracellular space] <=> Glycylphenylalanine [periplasm]. Glycylphenylalanine diffusion extracellular to periplasm, no gene assigned.
- ATP [cytosol] + Glycylphenylalanine [periplasm] + Water [cytosol] => ADP [cytosol] + Glycylphenylalanine [cytosol] + proton [cytosol] + hydrogenphosphate [cytosol]. Glycyl-L-phenylalanine transport via ABC system, periplasmatic, no gene assigned.
- Glycylproline [extracellular space] <=> Glycylproline [periplasm]. Glycylproline diffusion extracellular to periplasm, no gene assigned.
- ATP [cytosol] + Glycylproline [periplasm] + Water [cytosol] => ADP [cytosol] + Glycylproline [cytosol] + proton [cytosol] + hydrogenphosphate [cytosol]. Glycyl-L-proline transport via ABC system, periplasmatic, no gene assigned.
- Glycyl-L-tyrosine [extracellular space] <=> Glycyl-L-tyrosine [periplasm]. Glycyl-L-tyrosine diffusion extracellular to periplasm, no gene assigned.
- ATP [cytosol] + Glycyl-L-tyrosine [periplasm] + Water [cytosol] => ADP [cytosol] + Glycyl-L-tyrosine [cytosol] + proton [cytosol] + hydrogenphosphate [cytosol]. Glycyl-L-tyrosine transport via ABC system, periplasmatic, no gene assigned.
- Glycine [extracellular space] <=> Glycine [periplasm]. Glycine diffusion extracellular to periplasm, no gene assigned.
- Glycine [periplasm] + proton [periplasm] <=> Glycine [cytosol] + proton [cytosol]. Glycine Reversible Transport via Proton Symport, periplasmatic, no gene assigned.
- Guanosine [extracellular space] <=> Guanosine [periplasm]. Guanosine diffusion extracellular to periplasm, no gene assigned.
- Guanosine [periplasm] + proton [periplasm] <=> Guanosine [cytosol] + proton [cytosol]. Guanosine Transport in via Proton Symport Reversible, periplasmatic, no gene assigned.
- Water [extracellular space] <=> Water [periplasm]. Water diffusion extracellular to periplasm, no gene assigned.
- Water [periplasm] <=> Water [cytosol]. H2O Transport via Diffusion, periplasmatic, no gene assigned.
- Hydrogen [cytosol] <=> Hydrogen [periplasm]. hydrogen transport, periplasmatic, no gene assigned.
- Hydrogen [extracellular space] <=> Hydrogen [periplasm]. Hydrogen diffusion extracellular to periplasm, no gene assigned.
- Hexadecanoate (n-C16:0) [extracellular space] <=> Hexadecanoate (n-C16:0) [periplasm]. Hexadecanoate (n-C16:0) diffusion extracellular to periplasm, no gene assigned.
- proton [periplasm] + Hexadecanoate (n-C16:0) [periplasm] => proton [cytosol] + Hexadecanoate (n-C16:0) [cytosol]. Hexadecanoate transport via proton symport, periplasmatic, no gene assigned.
- hexanesulfonate [extracellular space] <=> hexanesulfonate [periplasm]. hexanesulfonate diffusion extracellular to periplasm, no gene assigned.
- ATP [cytosol] + Water [cytosol] + hexanesulfonate [periplasm] => ADP [cytosol] + proton [cytosol] + hexanesulfonate [cytosol] + hydrogenphosphate [cytosol]. hexanesulfonate transport via ABC system, periplasmatic, no gene assigned.
- ATP [cytosol] + Water [cytosol] + Hg2+ [cytosol] => ADP [cytosol] + proton [cytosol] + Hg2+ [periplasm] + hydrogenphosphate [cytosol]. Mercury (Hg+2) ABC transporter, periplasmatic, no gene assigned.
- Hg2+ [extracellular space] <=> Hg2+ [periplasm]. Hg2+ diffusion extracellular to periplasm, no gene assigned.
- L-histidine [extracellular space] <=> L-histidine [periplasm]. L-histidine diffusion extracellular to periplasm, no gene assigned.
- ATP [cytosol] + Water [cytosol] + L-histidine [periplasm] => ADP [cytosol] + proton [cytosol] + L-histidine [cytosol] + hydrogenphosphate [cytosol]. L-histidine transport via ABC system, periplasmatic (EC 3.6.3.21), no gene assigned.
- proton [periplasm] + L-histidine [periplasm] <=> proton [cytosol] + L-histidine [cytosol]. L-histidine reversible transport via proton symport, periplasmatic, no gene assigned.
- Hypoxanthine [extracellular space] <=> Hypoxanthine [periplasm]. Hypoxanthine diffusion extracellular to periplasm, no gene assigned.
- Hypoxanthine [periplasm] => Hypoxanthine [cytosol]. Hypoxanthine transport irreversible, periplasmatic, no gene assigned.
- proton [extracellular space] <=> proton [periplasm]. proton diffusion extracellular to periplasm, no gene assigned.
- L-Idonate [extracellular space] <=> L-Idonate [periplasm]. L-Idonate diffusion extracellular to periplasm, no gene assigned.
- proton [periplasm] + L-Idonate [periplasm] <=> proton [cytosol] + L-Idonate [cytosol]. L-idonate transport via proton symport, reversible, periplasmatic (EC 3.6.3), no gene assigned.
- L-isoleucine [extracellular space] <=> L-isoleucine [periplasm]. L-isoleucine diffusion extracellular to periplasm, no gene assigned.
- ATP [cytosol] + Water [cytosol] + L-isoleucine [periplasm] => ADP [cytosol] + proton [cytosol] + L-isoleucine [cytosol] + hydrogenphosphate [cytosol]. L-isoleucine transport via ABC system, periplasmatic, no gene assigned.
- proton [periplasm] + L-isoleucine [periplasm] <=> proton [cytosol] + L-isoleucine [cytosol]. L-isoleucine reversible transport via proton symport, periplasmatic, no gene assigned.
- indole-3-acetate [extracellular space] <=> indole-3-acetate [periplasm]. indole-3-acetate diffusion extracellular to periplasm, no gene assigned.
- proton [periplasm] + indole-3-acetate [periplasm] <=> proton [cytosol] + indole-3-acetate [cytosol]. Indole-3-acetate transport in via proton symport reversible, periplasmatic, no gene assigned.
- Indole [extracellular space] <=> Indole [periplasm]. Indole diffusion extracellular to periplasm, no gene assigned.
- proton [periplasm] + Indole [periplasm] <=> proton [cytosol] + Indole [cytosol]. Indole transport via proton symport, reversible, periplasmatic, no gene assigned.
- Inosine [extracellular space] <=> Inosine [periplasm]. Inosine diffusion extracellular to periplasm, no gene assigned.
- proton [periplasm] + Inosine [periplasm] <=> proton [cytosol] + Inosine [cytosol]. Inosine Transport in via Proton Symport, Reversible, periplasmatic, no gene assigned.
- Isethionic acid [extracellular space] <=> Isethionic acid [periplasm]. Isethionic acid diffusion extracellular to periplasm, no gene assigned.
- ATP [cytosol] + Water [cytosol] + Isethionic acid [periplasm] => ADP [cytosol] + proton [cytosol] + Isethionic acid [cytosol] + hydrogenphosphate [cytosol]. isethionate transport via ABC system, periplasmatic, no gene assigned.
- potassium [extracellular space] <=> potassium [periplasm]. potassium diffusion extracellular to periplasm, no gene assigned.
- potassium [periplasm] <=> potassium [cytosol]. potassium transport via uniport reversible (facilitated diffusion), periplasmatic, no gene assigned.
- proton [periplasm] + potassium [cytosol] => proton [cytosol] + potassium [periplasm]. potassium proton antiporter irreversible, periplasmatic, no gene assigned.
- D-lactate [extracellular space] <=> D-lactate [periplasm]. D-lactate diffusion extracellular to periplasm, no gene assigned.
- proton [periplasm] + D-lactate [periplasm] <=> proton [cytosol] + D-lactate [cytosol]. D-Lactate Transport via Proton Symport, periplasmatic, no gene assigned.
- L-lactate [extracellular space] <=> L-lactate [periplasm]. L-lactate diffusion extracellular to periplasm, no gene assigned.
- proton [periplasm] + L-lactate [periplasm] <=> proton [cytosol] + L-lactate [cytosol]. L-Lactate Reversible Transport via Proton Symport, periplasmatic, no gene assigned.
- Lactose [extracellular space] <=> Lactose [periplasm]. Lactose diffusion extracellular to periplasm, no gene assigned.
- ATP [cytosol] + Water [cytosol] + Lactose [periplasm] => ADP [cytosol] + proton [cytosol] + Lactose [cytosol] + hydrogenphosphate [cytosol]. lactose transport via ABC system (import), periplasmatic, no gene assigned.
- proton [periplasm] + Lactose [periplasm] <=> proton [cytosol] + Lactose [cytosol]. Lactose transport via proton symport, periplasmatic, no gene assigned.
- L-cysteate(1-) [extracellular space] <=> L-cysteate(1-) [periplasm]. L-cysteate(1-) diffusion extracellular to periplasm, no gene assigned.
- L-cysteate(1-) [periplasm] + ATP [cytosol] + Water [cytosol] => L-cysteate(1-) [cytosol] + ADP [cytosol] + proton [cytosol] + hydrogenphosphate [cytosol]. L-cysteate transport via ABC system, periplasmatic, no gene assigned.
- L-leucine [extracellular space] <=> L-leucine [periplasm]. L-leucine diffusion extracellular to periplasm, no gene assigned.
- ATP [cytosol] + Water [cytosol] + L-leucine [periplasm] => ADP [cytosol] + proton [cytosol] + L-leucine [cytosol] + hydrogenphosphate [cytosol]. L-leucine transport via ABC system, periplasmatic, no gene assigned.
- proton [periplasm] + L-leucine [periplasm] <=> proton [cytosol] + L-leucine [cytosol]. L-leucine reversible transport via proton symport, periplasmatic, no gene assigned.
- Maltohexaose [extracellular space] <=> Maltohexaose [periplasm]. Maltohexaose diffusion extracellular to periplasm, no gene assigned.
- ATP [cytosol] + Water [cytosol] + Maltohexaose [periplasm] => ADP [cytosol] + proton [cytosol] + Maltohexaose [cytosol] + hydrogenphosphate [cytosol]. maltohexaose transport via ABC system, periplasmatic, no gene assigned.
- maltotriose [extracellular space] <=> maltotriose [periplasm]. maltotriose diffusion extracellular to periplasm, no gene assigned.
- ATP [cytosol] + Water [cytosol] + maltotriose [periplasm] => ADP [cytosol] + proton [cytosol] + maltotriose [cytosol] + hydrogenphosphate [cytosol]. Maltotriose transport via ABC system, periplasmatic (EC 3.6.3), no gene assigned.
- Maltose [extracellular space] <=> Maltose [periplasm]. Maltose diffusion extracellular to periplasm, no gene assigned.
- ATP [cytosol] + Water [cytosol] + Maltose [periplasm] => ADP [cytosol] + proton [cytosol] + Maltose [cytosol] + hydrogenphosphate [cytosol]. maltose transport via ABC system, periplasmatic (EC 3.6.3.19), no gene assigned.
- Maltose [periplasm] + Phosphoenolpyruvate [cytosol] => Maltose 6-phosphate [cytosol] + Pyruvate [cytosol]. maltose transport via PEP:Pyr PTS, periplasmatic, no gene assigned.
- L-malate [extracellular space] <=> L-malate [periplasm]. (S)-malate(2-) diffusion extracellular to periplasm, no gene assigned.
- 2 proton [periplasm] + L-malate [periplasm] => 2 proton [cytosol] + L-malate [cytosol]. Malate transport via proton symport (2 H), periplasmatic, no gene assigned.
- D-Mannose 6-phosphate [extracellular space] <=> D-Mannose 6-phosphate [periplasm]. D-Mannose 6-phosphate diffusion extracellular to periplasm, no gene assigned.